L-threonine degradation via oxydo-reductase pathway in Imtechella halotolerans K1

Class: Amino-acid degradation. Proteins placed by automatic annotation (unreviewed entries).

Sub-pathway: glycine from L-threonine
Step 2 of 2: glycine C-acetyltransferase (EC 2.3.1.29). Genes: kbl (W5A_01135, I0WJL8)
  glycine + acetyl-CoA = (2S)-2-amino-3-oxobutanoate + CoA [RHEA:20736]
